CACNG1
Organism: Homo sapiens
Evidence: text mining, prediction, high-throughput screens or automatic expansion of pathway diagrams; not curated as such by hand
Identifier: Q06432
Protein name: Voltage-dependent calcium channel gamma-1 subunit

Text-mined or predicted regulation:
Transcription factors without a cited paper, each regulates transcription of CACNG1: CEBPA, FOXA1, GATA3, TFAP2C [PAZAR, DoRothEA confidence D]; EP300, HDAC2, MAX, NANOG, POU5F1, SP1, SRF [ENCODE-distal]; ESR1 [JASPAR, PAZAR, DoRothEA confidence C]; HOXB7 [ReMap, DoRothEA confidence D]